L-valine biosynthesis in Paracoccus solventivorans

Class: Amino-acid biosynthesis. Proteins placed by automatic annotation (unreviewed entries).

Sub-pathway: L-valine from pyruvate
Step 1 of 4: acetolactate synthase (EC 2.2.1.6). Genes: SAMN05444389_101155 (A0A1M7D5P1), SAMN05444389_101156 (A0A1M7D5R0)
  2 pyruvate + H(+) = (2S)-2-acetolactate + CO2 [RHEA:25249]
Step 2 of 4: ketol-acid reductoisomerase (NADP(+)) (EC 1.1.1.86); ketol-acid reductoisomerase [NAD(P)(+)] (EC 1.1.1.383). Genes: ilvC (SAMN05444389_103385, A0A1M7G349)
  (2R)-2,3-dihydroxy-3-methylbutanoate + NADP(+) = (2S)-2-acetolactate + NADPH + H(+) [RHEA:22068]
  (2R,3R)-2,3-dihydroxy-3-methylpentanoate + NADP(+) = (S)-2-ethyl-2-hydroxy-3-oxobutanoate + NADPH + H(+) [RHEA:13493]
Step 3 of 4: dihydroxy-acid dehydratase (EC 4.2.1.9). Genes: ilvD (SAMN05444389_102253, A0A1M7EQE7)
  (2R,3R)-2,3-dihydroxy-3-methylpentanoate = (S)-3-methyl-2-oxopentanoate + H2O [RHEA:27694]
  (2R)-2,3-dihydroxy-3-methylbutanoate = 3-methyl-2-oxobutanoate + H2O [RHEA:24809]
Step 4 of 4: branched-chain-amino-acid transaminase (EC 2.6.1.42). Genes: ilvE (SAMN05444389_11019, A0A1M7IZJ4)
  L-leucine + 2-oxoglutarate = 4-methyl-2-oxopentanoate + L-glutamate [RHEA:18321]
  L-isoleucine + 2-oxoglutarate = (S)-3-methyl-2-oxopentanoate + L-glutamate [RHEA:24801]
  L-valine + 2-oxoglutarate = 3-methyl-2-oxobutanoate + L-glutamate [RHEA:24813]
